AGORA2 Actinomyces polynesiensis DSM 27066: Butanoate metabolism
Organism: Actinomyces polynesiensis DSM 27066
4 reactions and 4 genes.

reaction | equation | compartment | EC | gene rule | PMID
acyl-CoA dehydrogenase (butanoyl-CoA) | Butanoyl-CoA + FAD ⇌ crotonoyl-CoA(4-) + FADH2 | cytosol | 1.3.3.6, 1.3.8.1, 1.3.8.7 | TA90_RS04780 | -
acetoin dehydrogenase complex | (R)-Acetoin + CoA + NAD+ ⇌ Acetaldehyde + Acetyl-CoA + H+ + NADH | cytosol | 2.3.1.190 | TA90_RS03505 or TA90_RS03500 | -
glutaryl-CoA dehydrogenase | FAD + glutaryl-CoA(5-) + H+ → crotonoyl-CoA(4-) + CO2 + FADH2 | cytosol | 1.3.8.6 | TA90_RS04780 | -
succinate-semialdehyde dehydrogenase (NAD), reversible | H2O + NAD+ + Succinic semialdehyde ⇌ 2 H+ + NADH + Succinate | cytosol | 1.2.1.16, 1.2.1.24 | TA90_RS03630 | -

Genes: TA90_RS04780, TA90_RS03505, TA90_RS03500, TA90_RS03630